Llph
Organism: Rattus norvegicus (translated from human by orthology)
Identifier: B0BN98

Regulation collected from pathway and interaction resources:
1. Binding partners, no direction known: Nfic [HPRD, SPIKE; PMID 16189514, 17145710]